# Tgfbr3
Organism: Rattus norvegicus (translated from human by orthology)
Identifier: P26342
Protein name: Transforming growth factor beta receptor type 3

Regulation collected from pathway and interaction resources:
A6JGS6 activates Tgfbr3 [CellPhoneDB, CellTalkDB, Cui2007, DIP, DLRP, Fantom5, Guide2Pharma, HPMR, HPRD, NetPath, Ramilowski2015, SIGNOR, SPIKE, STRING, UniProt, Wang, connectomeDB2020, iTALK; PMID 12809600, 11157754, 10519421, 8041735, 9312157, 11, 11278442, 10746731]
Tgfb1 (Transforming growth factor beta-1 proprotein) activates Tgfbr3 [CellPhoneDB, CellTalkDB, Cui2007, DIP, DLRP, Fantom5, Guide2Pharma, HPRD, Lit-BM-17, NetPath, Ramilowski2015, SPIKE, STRING, UniProt, Wang, connectomeDB2020, iTALK; PMID 7935686, 10519421, 11323414, 9312157, 8106553, 11278442]
Inha (Inhibin alpha chain) inhibits (majority of sources) or activates Tgfbr3 [CellTalkDB, Fantom5, HPMR, HPRD, Ramilowski2015, SIGNOR, STRING, Wang, connectomeDB2020, iTALK; PMID 12493742, 10746731, 11]
Tgfbr2 (TGF-beta receptor type-2) activates Tgfbr3 [CancerCellMap, Cui2007, DIP, HPRD, Lit-BM-17, NetPath, PhosphoPoint, SPIKE, Wang, iPTMnet; PMID 11323414, 12958365, 8106553]
Tgfbr1 inhibits Tgfbr3 [NetPath, PhosphoPoint, PhosphoSite, Wang, iPTMnet; PMID 11323414, 22427868]
Acvr2a acts on Tgfbr3 [HPRD, PhosphoPoint; PMID 10746731]
Fgf1 (Fibroblast growth factor 1) acts on Tgfbr3 [CellTalkDB; PMID 32103204]
Inhba (Inhibin beta A chain) acts on Tgfbr3 [CellTalkDB, Cellinker, Fantom5, HPRD, Ramilowski2015, connectomeDB2020, iTALK; PMID 10746731]
Tgfb3 (Transforming growth factor beta-3 proprotein) activates Tgfbr3 [CancerCellMap, CellPhoneDB, CellTalkDB, Cui2007, DLRP, Fantom5, Guide2Pharma, HPRD, NetPath, Ramilowski2015, SPIKE, STRING, UniProt, Wang, connectomeDB2020, iTALK; PMID 11382746]
Signalling regulators without a cited paper, each inhibits Tgfbr3: Bambi [Wang]
Signalling regulators without a cited paper, each activates Tgfbr3: Ccn2 [Wang]
A0A8I6AMA1 represses transcription of Tgfbr3 [ExTRI, NTNU.Curated; PMID 24216509]
A6K0T7 induces transcription of Tgfbr3 [SIGNOR, TRRUST, DoRothEA confidence D; PMID 21132541]
Foxp3 regulates transcription of Tgfbr3 [HTRIdb; PMID 20554955]
Gata3 induces transcription of Tgfbr3 [ExTRI, NTNU.Curated, PAZAR, TRRUST, DoRothEA confidence A; PMID 24124001]
Phosphorylation at Ser833 by Tgfbr1 [PhosphoSite]
Binding partners, no direction known: A0A8I6G7U9 [Cui2007, DOMINO, HPRD, Lit-BM-17, NetPath, SPIKE, Wang; PMID 11546783]; Arrb2 [CancerCellMap, Cui2007, HPRD, NetPath, SPIKE, Wang; PMID 12958365]; Eng [HPRD, InnateDB; PMID 12568406, 16785228]; Sdc2 [CancerCellMap, Cui2007, HPRD, NetPath, Wang; PMID 14976204]; Tgfbr3 [DIP, NetPath; PMID 8041735, 11323414, 11546783, 12958365]